Pathway: Lipoic acid metabolism - Atta colombica
KEGG pathway acoc00785
Organism: Atta colombica (Eukaryotes > Animals > Insects > Hymenoptera)
The steps and any description are KEGG's general ones. This genome's genes are matched to them by orthology.
Only part of this genome's gene assignments is listed here.
Class: Metabolism > Metabolism of cofactors and vitamins

## Pyruvate oxidation, pyruvate => acetyl-CoA (module M00307, complete in this genome)
1) Pyruvate + Thiamin diphosphate => 2-(alpha-Hydroxyethyl)thiamine diphosphate. Pyruvate + Thiamin diphosphate <=> 2-(alpha-Hydroxyethyl)thiamine diphosphate + CO2 (R00014, EC 1.2.4.1). Catalysed by pyruvate dehydrogenase E1 component subunit alpha: 108692588; pyruvate dehydrogenase E1 component subunit beta: Pdhb (108687861), 108691217.
2) 2-(alpha-Hydroxyethyl)thiamine diphosphate + Enzyme N6-(lipoyl)lysine <=> [Dihydrolipoyllysine-residue acetyltransferase] S-acetyldihydrolipoyllysine + Thiamin diphosphate (R03270, EC 1.2.4.1). Catalysed by pyruvate dehydrogenase E1 component subunit alpha: 108692588; pyruvate dehydrogenase E1 component subunit beta: Pdhb, 108691217.
3) [Dihydrolipoyllysine-residue acetyltransferase] S-acetyldihydrolipoyllysine => Acetyl-CoA + Enzyme N6-(dihydrolipoyl)lysine. Acetyl-CoA + Enzyme N6-(dihydrolipoyl)lysine <=> CoA + [Dihydrolipoyllysine-residue acetyltransferase] S-acetyldihydrolipoyllysine (R02569, EC 2.3.1.12). Catalysed by pyruvate dehydrogenase E2 component (dihydrolipoyllysine-residue acetyltransferase): 108684591, muc (108686936).
- Alternative to steps 1-3: Pyruvate => Acetyl-CoA. Pyruvate + CoA + NAD+ <=> Acetyl-CoA + CO2 + NADH + H+ (R00209, EC 1.2.1.104). Catalysed by pyruvate dehydrogenase E1 component subunit alpha: 108692588; pyruvate dehydrogenase E1 component subunit beta: Pdhb, 108691217; dihydrolipoyl dehydrogenase: 108693443; pyruvate dehydrogenase E2 component (dihydrolipoyllysine-residue acetyltransferase): 108684591, muc.
4) Enzyme N6-(dihydrolipoyl)lysine <=> Enzyme N6-(lipoyl)lysine. Enzyme N6-(dihydrolipoyl)lysine + NAD+ <=> Enzyme N6-(lipoyl)lysine + NADH + H+ (R07618, EC 1.8.1.4). Catalysed by dihydrolipoyl dehydrogenase: 108693443.

## Glycine cleavage system (module M00621, complete in this genome)
1) Glycine + Lipoylprotein <=> [Protein]-S8-aminomethyldihydrolipoyllysine + CO2 (R03425, EC 1.4.4.2). Catalysed by glycine cleavage system P protein (glycine dehydrogenase): 108688497.
2) [Protein]-S8-aminomethyldihydrolipoyllysine + Tetrahydrofolate <=> Dihydrolipoylprotein + 5,10-Methylenetetrahydrofolate + Ammonia (R04125, EC 2.1.2.10). Catalysed by glycine cleavage system T protein (aminomethyltransferase): 108686218.
3) Dihydrolipoylprotein <=> Lipoylprotein. Dihydrolipoylprotein + NAD+ <=> Lipoylprotein + NADH + H+ (R03815, EC 1.8.1.4). Catalysed by dihydrolipoyl dehydrogenase: 108693443.
4) From the substrate of step 2: Glycine + Tetrahydrofolate => Ammonia + 5,10-Methylenetetrahydrofolate. Glycine + Tetrahydrofolate + NAD+ <=> 5,10-Methylenetetrahydrofolate + Ammonia + CO2 + NADH + H+ (R01221, EC 1.4.1.27). Catalysed by glycine cleavage system P protein (glycine dehydrogenase): 108688497; dihydrolipoyl dehydrogenase: 108693443; glycine cleavage system T protein (aminomethyltransferase): 108686218; glycine cleavage system H protein: ppl (108684689).

## Lipoic acid biosynthesis, animals and bacteria, octanoyl-ACP => dihydrolipoyl-H => dihydrolipoyl-E2 (module M00883, complete in this genome)
1) Octanoyl-[acp] => [Glycine cleavage system H]-N6-octanoyl-L-lysine. Octanoyl-[acp] + Glycine cleavage system H <=> [Glycine cleavage system H]-N6-octanoyl-L-lysine + Acyl-carrier protein (R12428, EC 2.3.1.181). Catalysed by lipoyl(octanoyl) transferase 2: Lipt2 (108686446).
2) [Glycine cleavage system H]-N6-octanoyl-L-lysine => Dihydrolipoylprotein. [Glycine cleavage system H]-N6-octanoyl-L-lysine + [Fe-S] cluster scaffold protein carrying a [4Fe-4S]2+ cluster + 2 S-Adenosyl-L-methionine + 2 Reduced [2Fe-2S] ferredoxin + 8 H+ <=> Dihydrolipoylprotein + [Fe-S] cluster scaffold protein + 2 Hydrogen sulfide + 4 Fe2+ + 2 L-Methionine + 2 5'-Deoxyadenosine + 2 Oxidized [2Fe-2S] ferredoxin (R12424, EC 2.8.1.8). Catalysed by lipoyl synthase: Las (108689265).
3) Dihydrolipoylprotein => Enzyme N6-(dihydrolipoyl)lysine. Dihydrolipoylprotein + Lipoyl-carrier protein E2 <=> Glycine cleavage system H + Enzyme N6-(dihydrolipoyl)lysine (R12432, EC 2.3.1.204). Catalysed by lipoyltransferase 1: Lipt1 (108685533).

## Lipoic acid biosynthesis, plants and bacteria, octanoyl-ACP => dihydrolipoyl-E2/H (module M00881, partly present)
1) Octanoyl-[acp] => [Lipoyl-carrier protein E2]-N6-octanoyl-L-lysine. Octanoyl-[acp] + Lipoyl-carrier protein E2 <=> [Lipoyl-carrier protein E2]-N6-octanoyl-L-lysine + Acyl-carrier protein (R12427, EC 2.3.1.181). Catalysed by lipoyltransferase 1: Lipt1.
2) [Lipoyl-carrier protein E2]-N6-octanoyl-L-lysine => Enzyme N6-(dihydrolipoyl)lysine. [Lipoyl-carrier protein E2]-N6-octanoyl-L-lysine + [Fe-S] cluster scaffold protein carrying a [4Fe-4S]2+ cluster + 2 S-Adenosyl-L-methionine + 2 Reduced [2Fe-2S] ferredoxin + 8 H+ <=> Enzyme N6-(dihydrolipoyl)lysine + [Fe-S] cluster scaffold protein + 2 Hydrogen sulfide + 4 Fe2+ + 2 L-Methionine + 2 5'-Deoxyadenosine + 2 Oxidized [2Fe-2S] ferredoxin (R12423, EC 2.8.1.8). Catalysed by lipoyl synthase: Las.
3) From the substrate of step 1: Octanoyl-[acp] => [Glycine cleavage system H]-N6-octanoyl-L-lysine. Reaction R12428 (Lipt2), as in step 1 of module M00883.
4) [Glycine cleavage system H]-N6-octanoyl-L-lysine => Dihydrolipoylprotein. Reaction R12424 (Las), as in step 2 of module M00883.

## Further reactions
- Links Enzyme N6-(dihydrolipoyl)lysine + 2-Methylpropanoyl-CoA and [Dihydrolipoyllysine-residue (2-methylpropanoyl)transferase] S-(2-methylpropanoyl)dihydrolipoyllysine. 2-Methylpropanoyl-CoA + Enzyme N6-(dihydrolipoyl)lysine <=> CoA + [Dihydrolipoyllysine-residue (2-methylpropanoyl)transferase] S-(2-methylpropanoyl)dihydrolipoyllysine (R02662, EC 2.3.1.168). Catalysed by 2-oxoisovalerate dehydrogenase E2 component (dihydrolipoyl transacylase): Dbct (108694745).
- Links Enzyme N6-(dihydrolipoyl)lysine + (S)-2-Methylbutanoyl-CoA and [Dihydrolipoyllysine-residue (2-methylpropanoyl)transferase] S-(2-methylbutanoyl)dihydrolipoyllysine. (S)-2-Methylbutanoyl-CoA + Enzyme N6-(dihydrolipoyl)lysine <=> CoA + [Dihydrolipoyllysine-residue (2-methylpropanoyl)transferase] S-(2-methylbutanoyl)dihydrolipoyllysine (R03174, EC 2.3.1.168). Catalysed by 2-oxoisovalerate dehydrogenase E2 component (dihydrolipoyl transacylase): Dbct.
- Links Enzyme N6-(dihydrolipoyl)lysine + 3-Methylbutanoyl-CoA and [Dihydrolipoyllysine-residue (2-methylpropanoyl)transferase] S-(3-methylbutanoyl)dihydrolipoyllysine. 3-Methylbutanoyl-CoA + Enzyme N6-(dihydrolipoyl)lysine <=> CoA + [Dihydrolipoyllysine-residue (2-methylpropanoyl)transferase] S-(3-methylbutanoyl)dihydrolipoyllysine (R04097, EC 2.3.1.168). Catalysed by 2-oxoisovalerate dehydrogenase E2 component (dihydrolipoyl transacylase): Dbct.
- 2-Oxoglutarate + Thiamin diphosphate => 3-Carboxy-1-hydroxypropyl-ThPP. 2-Oxoglutarate + Thiamin diphosphate <=> 3-Carboxy-1-hydroxypropyl-ThPP + CO2 (R00621, EC 1.2.4.2). Catalysed by 2-oxoglutarate dehydrogenase E1 component: Nc73EF (108689736).
- 3-Carboxy-1-hydroxypropyl-ThPP + Enzyme N6-(lipoyl)lysine <=> [Dihydrolipoyllysine-residue succinyltransferase] S-succinyldihydrolipoyllysine + Thiamin diphosphate (R03316, EC 1.2.4.2). Catalysed by 2-oxoglutarate dehydrogenase E1 component: Nc73EF.
- Links Thiamin diphosphate + 3-Methyl-2-oxobutanoic acid and 2-Methyl-1-hydroxypropyl-ThPP. 3-Methyl-2-oxobutanoic acid + Thiamin diphosphate <=> 2-Methyl-1-hydroxypropyl-ThPP + CO2 (R07599, EC 1.2.4.4). Catalysed by 2-oxoisovalerate dehydrogenase E1 component subunit alpha: BckdhA (108684874); 2-oxoisovalerate dehydrogenase E1 component subunit beta: BckdhB (108687527).
- Links 2-Methyl-1-hydroxypropyl-ThPP + Enzyme N6-(lipoyl)lysine and Thiamin diphosphate + [Dihydrolipoyllysine-residue (2-methylpropanoyl)transferase] S-(2-methylpropanoyl)dihydrolipoyllysine. 2-Methyl-1-hydroxypropyl-ThPP + Enzyme N6-(lipoyl)lysine <=> [Dihydrolipoyllysine-residue (2-methylpropanoyl)transferase] S-(2-methylpropanoyl)dihydrolipoyllysine + Thiamin diphosphate (R07600, EC 1.2.4.4). Catalysed by 2-oxoisovalerate dehydrogenase E1 component subunit alpha: BckdhA; 2-oxoisovalerate dehydrogenase E1 component subunit beta: BckdhB.
- Links Thiamin diphosphate + 4-Methyl-2-oxopentanoate and 3-Methyl-1-hydroxybutyl-ThPP. 4-Methyl-2-oxopentanoate + Thiamin diphosphate <=> 3-Methyl-1-hydroxybutyl-ThPP + CO2 (R07601, EC 1.2.4.4). Catalysed by 2-oxoisovalerate dehydrogenase E1 component subunit alpha: BckdhA; 2-oxoisovalerate dehydrogenase E1 component subunit beta: BckdhB.
- Links 3-Methyl-1-hydroxybutyl-ThPP + Enzyme N6-(lipoyl)lysine and Thiamin diphosphate + [Dihydrolipoyllysine-residue (2-methylpropanoyl)transferase] S-(3-methylbutanoyl)dihydrolipoyllysine. 3-Methyl-1-hydroxybutyl-ThPP + Enzyme N6-(lipoyl)lysine <=> [Dihydrolipoyllysine-residue (2-methylpropanoyl)transferase] S-(3-methylbutanoyl)dihydrolipoyllysine + Thiamin diphosphate (R07602, EC 1.2.4.4). Catalysed by 2-oxoisovalerate dehydrogenase E1 component subunit alpha: BckdhA; 2-oxoisovalerate dehydrogenase E1 component subunit beta: BckdhB.
- Links Thiamin diphosphate + (S)-3-Methyl-2-oxopentanoic acid and 2-Methyl-1-hydroxybutyl-ThPP. (S)-3-Methyl-2-oxopentanoic acid + Thiamin diphosphate <=> 2-Methyl-1-hydroxybutyl-ThPP + CO2 (R07603, EC 1.2.4.4). Catalysed by 2-oxoisovalerate dehydrogenase E1 component subunit alpha: BckdhA; 2-oxoisovalerate dehydrogenase E1 component subunit beta: BckdhB.
- Links 2-Methyl-1-hydroxybutyl-ThPP + Enzyme N6-(lipoyl)lysine and Thiamin diphosphate + [Dihydrolipoyllysine-residue (2-methylpropanoyl)transferase] S-(2-methylbutanoyl)dihydrolipoyllysine. 2-Methyl-1-hydroxybutyl-ThPP + Enzyme N6-(lipoyl)lysine <=> [Dihydrolipoyllysine-residue (2-methylpropanoyl)transferase] S-(2-methylbutanoyl)dihydrolipoyllysine + Thiamin diphosphate (R07604, EC 1.2.4.4). Catalysed by 2-oxoisovalerate dehydrogenase E1 component subunit alpha: BckdhA; 2-oxoisovalerate dehydrogenase E1 component subunit beta: BckdhB.
- Thiamin diphosphate + 2-Oxoadipate => 4-Carboxy-1-hydroxybutyryl-ThPP. 2-Oxoadipate + Thiamin diphosphate <=> 4-Carboxy-1-hydroxybutyryl-ThPP + CO2 (R13166, EC 1.2.4.-). Catalysed by 2-oxoadipate dehydrogenase E1 component: 108686507.
- 4-Carboxy-1-hydroxybutyryl-ThPP + Enzyme N6-(lipoyl)lysine <=> [Dihydrolipoyllysine-residue succinyltransferase] S-glutaryldihydrolipoyllysine + Thiamin diphosphate (R13167, EC 1.2.4.-). Catalysed by 2-oxoadipate dehydrogenase E1 component: 108686507.
- [Dihydrolipoyllysine-residue succinyltransferase] S-glutaryldihydrolipoyllysine => Enzyme N6-(dihydrolipoyl)lysine + Glutaryl-CoA. Glutaryl-CoA + Enzyme N6-(dihydrolipoyl)lysine <=> CoA + [Dihydrolipoyllysine-residue succinyltransferase] S-glutaryldihydrolipoyllysine (R02571, EC 2.3.1.61). Catalysed by 2-oxoglutarate dehydrogenase E2 component (dihydrolipoamide succinyltransferase): 108690827.
- [Dihydrolipoyllysine-residue succinyltransferase] S-succinyldihydrolipoyllysine => Succinyl-CoA + Enzyme N6-(dihydrolipoyl)lysine. Succinyl-CoA + Enzyme N6-(dihydrolipoyl)lysine <=> CoA + [Dihydrolipoyllysine-residue succinyltransferase] S-succinyldihydrolipoyllysine (R02570, EC 2.3.1.61). Catalysed by 2-oxoglutarate dehydrogenase E2 component (dihydrolipoamide succinyltransferase): 108690827.
- Lipoyl-AMP => Enzyme N6-(lipoyl)lysine. Lipoyl-AMP + Lipoyl-carrier protein E2 <=> Enzyme N6-(lipoyl)lysine + AMP (R12450). Catalysed by lipoyltransferase 1: Lipt1.

## Modules complete in this genome
- Glycine cleavage system (M00621)
- Pyruvate oxidation, pyruvate => acetyl-CoA (M00307)
- Lipoic acid biosynthesis, eukaryotes, octanoyl-ACP => dihydrolipoyl-H (M00882)
- Lipoic acid biosynthesis, animals and bacteria, octanoyl-ACP => dihydrolipoyl-H => dihydrolipoyl-E2 (M00883)
